Integrated stress response (ISR) signaling pathway - Desulfosarcina ovata subsp. sediminis
KEGG pathway dov04156
Organism: Desulfosarcina ovata subsp. sediminis (Prokaryotes > Bacteria > Thermodesulfobacteriota > Desulfosarcina)
The steps and any description are KEGG's general ones. This genome's genes are matched to them by orthology.
Class: Cellular Processes > Cell growth and death

Genes:
- htpG (DSCO28_40290): chaperone protein HtpG [K04079]
- DSCO28_t00060: tRNA-Ile [K14230]
- DSCO28_t00230: tRNA-fMet [K14230]
- DSCO28_t00490: tRNA-Met [K14230]
- dnaK_1 (DSCO28_29760): chaperone protein DnaK [K04043]
- dnaK_2 (DSCO28_50030): chaperone protein DnaK [K04043]
- dnaK_3 (DSCO28_60650): chaperone protein DnaK [K04043]
- DSCO28_62370: hypothetical protein [K04043]
- groL_1 (DSCO28_22520): 60 kDa chaperonin [K04077; EC 5.6.1.7]
- groL_2 (DSCO28_37340): 60 kDa chaperonin [K04077; EC 5.6.1.7]
- groL_3 (DSCO28_56780): 60 kDa chaperonin [K04077; EC 5.6.1.7]
